L-lysine biosynthesis via DAP pathway in Raineyella antarctica

Class: Amino-acid biosynthesis. Proteins placed by automatic annotation (unreviewed entries).

Sub-pathway: (S)-tetrahydrodipicolinate from L-aspartate
Step 1 of 4: aspartate kinase (EC 2.7.2.4). Genes: GA0111570_10394 (A0A1G6GFN9)
  L-aspartate + ATP = 4-phospho-L-aspartate + ADP [RHEA:23776]
Step 2 of 4: aspartate-semialdehyde dehydrogenase (EC 1.2.1.11). Genes: asd (GA0111570_10217, A0A1G6GE06)
  L-aspartate 4-semialdehyde + phosphate + NADP(+) = 4-phospho-L-aspartate + NADPH + H(+) [RHEA:24284]
Step 3 of 4: 4-hydroxy-tetrahydrodipicolinate synthase (EC 4.3.3.7). Genes: dapA (GA0111570_101335, A0A1G6GDJ2)
  L-aspartate 4-semialdehyde + pyruvate = (2S,4S)-4-hydroxy-2,3,4,5-tetrahydrodipicolinate + H2O + H(+) [RHEA:34171]
Step 4 of 4: 4-hydroxy-tetrahydrodipicolinate reductase (EC 1.17.1.8). Genes: dapB (GA0111570_10852, A0A1G6HAM0)
  (S)-2,3,4,5-tetrahydrodipicolinate + NAD(+) + H2O = (2S,4S)-4-hydroxy-2,3,4,5-tetrahydrodipicolinate + NADH + H(+) [RHEA:35323]
  (S)-2,3,4,5-tetrahydrodipicolinate + NADP(+) + H2O = (2S,4S)-4-hydroxy-2,3,4,5-tetrahydrodipicolinate + NADPH + H(+) [RHEA:35331]

Sub-pathway: LL-2,6-diaminopimelate from (S)-tetrahydrodipicolinate (succinylase route)
Step 1 of 3: 2,3,4,5-tetrahydropyridine-2,6-dicarboxylate N-succinyltransferase (EC 2.3.1.117). Genes: dapD (GA0111570_101325, A0A1G6GDI2)
  (S)-2,3,4,5-tetrahydrodipicolinate + succinyl-CoA + H2O = (S)-2-succinylamino-6-oxoheptanedioate + CoA [RHEA:17325]

Sub-pathway: DL-2,6-diaminopimelate from LL-2,6-diaminopimelate
Step 1 of 1: diaminopimelate epimerase (EC 5.1.1.7). Genes: dapF (GA0111570_104278, A0A1G6GQX6)
  (2S,6S)-2,6-diaminopimelate = meso-2,6-diaminopimelate [RHEA:15393]

Sub-pathway: L-lysine from DL-2,6-diaminopimelate
Step 1 of 1: diaminopimelate decarboxylase (EC 4.1.1.20). Genes: lysA (GA0111570_10594, A0A1G6GUK3)
  meso-2,6-diaminopimelate + H(+) = L-lysine + CO2 [RHEA:15101]
